Pathway: Biosynthesis of vancomycin group antibiotics - Trichormus variabilis
KEGG pathway ava01055
Organism: Trichormus variabilis (Prokaryotes > Bacteria > Cyanobacteriota > Trichormus)
Derived from the reference map by orthology, which does not show that the pathway is active here.
Class: Metabolism > Metabolism of terpenoids and polyketides

## Reactions
dTDP-glucose => dTDP-4-oxo-6-deoxy-D-glucose. dTDP-glucose <=> dTDP-4-oxo-6-deoxy-D-glucose + H2O (R06513, EC 4.2.1.46). Catalysed by dTDP-glucose 4,6-dehydratase: Ava_2639.
(S)-4-Hydroxymandelate => 4-Hydroxyphenylglyoxylate. (S)-4-Hydroxymandelate + Oxygen <=> 4-Hydroxyphenylglyoxylate + Hydrogen peroxide (R06633, EC 1.1.3.46). Catalysed by 4-hydroxymandelate oxidase: Ava_1430.

## Compounds on the reference map, across all species
L-Tyrosine; Malonyl-CoA; dTDP-glucose; 3-(4-Hydroxyphenyl)pyruvate; (S)-4-Hydroxymandelate; 4-Hydroxyphenylglyoxylate; dTDP-3,4-dioxo-2,6-dideoxy-D-glucose; Vancomycin; dTDP-4-oxo-6-deoxy-D-glucose; Chloroeremomycin; 3,5-Dihydroxy-phenylglycine; dTDP-3-amino-2,3,6-trideoxy-4-keto-D-glucose; dTDP-3-amino-2,3,6-trideoxy-C-methyl-D-erythro-hexopyranos-4-ulose; dTDP-L-4-oxovancosamine; dTDP-L-epivancosamine; dTDP-L-vancosamine; L-4-Hydroxyphenylglycine; 3,5-Dihydroxyphenylacetyl-CoA; 3,5-Dihydroxyphenylglyoxylate

## Drugs
Vancomycin (USP)

## Related pathways
Phenylalanine, tyrosine and tryptophan biosynthesis; Amino sugar and nucleotide sugar metabolism; Pyruvate metabolism
